Organism: Aquibium microcysteis NIBR3, genome GCF_014495845.1 (Alphaproteobacteria); 7 of 8 orthologous groups of one pathway present.

- PlsC, 1-acyl-sn-glycerol-3-phosphate acyltransferase (COG0204; EC 2.3.1.51): IAI54_RS22330 (WP_187969272.1, 266 aa), IAI54_RS23735 (WP_187969523.1, 269 aa), IAI54_RS28045 (WP_187970303.1, 227 aa)
- CdsA, CDP-diglyceride synthetase (COG0575; EC 2.7.7.41): IAI54_RS07580 (WP_187971766.1, 271 aa)
- Cls, Phosphatidylserine/phosphatidylglycerophosphate/cardiolipin synthase (COG1502; EC 2.7.8.8): IAI54_RS22985 (WP_235679150.1, 491 aa), IAI54_RS23240 (WP_187969434.1, 512 aa)
- Psd, Phosphatidylserine decarboxylase (COG0688; EC 4.1.1.65): IAI54_RS28335 (WP_187970355.1, 231 aa)
- PgsA, Phosphatidylglycerophosphate synthase (COG0558; EC 2.7.8.5): IAI54_RS14805 (WP_187967936.1, 201 aa), IAI54_RS28030 (WP_187970300.1, 216 aa), IAI54_RS28550 (WP_187970389.1, 194 aa), IAI54_RS28705 (WP_187970416.1, 185 aa)
- PgpA, Phosphatidylglycerophosphatase A (COG1267; EC 3.1.3.27): IAI54_RS20305 (WP_187968916.1, 175 aa)
- PgpB, Membrane-associated phospholipid phosphatase (COG0671; EC 3.1.3.27): IAI54_RS11705 (WP_235679339.1, 255 aa), IAI54_RS17595 (WP_187968426.1, 305 aa), IAI54_RS23050 (WP_187969399.1, 254 aa)
Not found in this genome: PlsB (COG2937)

Pathway or system: Phospholipid biosynthesis.
